A KEGG organism pathway
Organism: Saprospira grandis (Prokaryotes > Bacteria > Bacteroidota > Saprospira)
Projected from a reference pathway through KEGG orthologs, so not all of it need apply to this organism.

Reaction sequence 1
1. Glycine + Lipoylprotein <=> [Protein]-S8-aminomethyldihydrolipoyllysine + CO2 (R03425, EC 1.4.4.2). Catalysed by glycine cleavage system P protein (glycine dehydrogenase): gcvP (SGRA_3183).
2. [Protein]-S8-aminomethyldihydrolipoyllysine + Tetrahydrofolate <=> Dihydrolipoylprotein + 5,10-Methylenetetrahydrofolate + Ammonia (R04125, EC 2.1.2.10). Catalysed by glycine cleavage system T protein (aminomethyltransferase): gcvT (SGRA_0278).
3. Dihydrolipoylprotein => Lipoylprotein. Dihydrolipoylprotein + NAD+ <=> Lipoylprotein + NADH + H+ (R03815, EC 1.8.1.4). Catalysed by dihydrolipoyl dehydrogenase: lpd (SGRA_0741), lpd (SGRA_4094).
4. From the substrate of step 2: Glycine + Tetrahydrofolate => Ammonia + 5,10-Methylenetetrahydrofolate. Glycine + Tetrahydrofolate + NAD+ <=> 5,10-Methylenetetrahydrofolate + Ammonia + CO2 + NADH + H+ (R01221, EC 1.4.1.27). Catalysed by glycine cleavage system P protein (glycine dehydrogenase): gcvP; dihydrolipoyl dehydrogenase: lpd; glycine cleavage system T protein (aminomethyltransferase): gcvT; glycine cleavage system H protein: gcvH (SGRA_2957).

Reaction sequence 2 (genes listed for only part of it)
1. L-Aspartate => 4-Phospho-L-aspartate. ATP + L-Aspartate <=> ADP + 4-Phospho-L-aspartate (R00480, EC 2.7.2.4). Catalysed by aspartate kinase: lysC (SGRA_3399).
2. 4-Phospho-L-aspartate => L-Aspartate 4-semialdehyde. L-Aspartate 4-semialdehyde + Orthophosphate + NADP+ <=> 4-Phospho-L-aspartate + NADPH + H+ (R02291, EC 1.2.1.11). Catalysed by aspartate-semialdehyde dehydrogenase: asd (SGRA_2574).
3. L-Aspartate 4-semialdehyde <=> L-Homoserine. Reaction R01773 or R01775. No gene is listed for this step.
4. L-Homoserine => O-Phospho-L-homoserine. ATP + L-Homoserine <=> ADP + O-Phospho-L-homoserine (R01771, EC 2.7.1.39). Catalysed by homoserine kinase: thrB (SGRA_2028).
5. O-Phospho-L-homoserine => L-Threonine. Reaction R01466. No gene is listed for this step.

Reaction sequence 3 (genes listed for only part of it)
1. 3-Phospho-D-glycerate <=> 3-Phosphonooxypyruvate. 3-Phospho-D-glycerate + NAD+ <=> 3-Phosphonooxypyruvate + NADH + H+ (R01513, EC 1.1.1.95). Catalysed by D-3-phosphoglycerate dehydrogenase / 2-oxoglutarate reductase: serA (SGRA_0601), serA (SGRA_1928).
2. 3-Phosphonooxypyruvate <=> O-Phospho-L-serine. O-Phospho-L-serine + 2-Oxoglutarate <=> 3-Phosphonooxypyruvate + L-Glutamate (R04173, EC 2.6.1.52). Catalysed by phosphoserine aminotransferase: serC (SGRA_2476).
3. O-Phospho-L-serine => L-Serine. Reaction R00582. No gene is listed for this step.

Further reactions
- Glycine <=> L-Serine. 5,10-Methylenetetrahydrofolate + Glycine + H2O <=> Tetrahydrofolate + L-Serine (R00945, EC 2.1.2.1). Catalysed by glycine hydroxymethyltransferase: glyA (SGRA_0003).
- L-Serine => Pyruvate. L-Serine <=> Pyruvate + Ammonia (R00220, EC 4.3.1.17, 4.3.1.19). Catalysed by L-serine dehydratase: sdaA (SGRA_1706); L-serine/L-threonine ammonia-lyase: sdaA (SGRA_1405).
- L-Serine + L-Homocysteine => L-Cystathionine. L-Serine + L-Homocysteine <=> L-Cystathionine + H2O (R01290, EC 4.2.1.22). Catalysed by cystathionine beta-synthase: SGRA_2550.
- L-Threonine <=> Glycine. L-Threonine <=> Glycine + Acetaldehyde (R00751, EC 4.1.2.48). Catalysed by threonine aldolase: ltaA (SGRA_0778).
- Glycine <=> L-2-Amino-3-oxobutanoic acid. Acetyl-CoA + Glycine <=> CoA + L-2-Amino-3-oxobutanoic acid (R00371, EC 2.3.1.29). Catalysed by glycine C-acetyltransferase: kbl (SGRA_0639).
- Glycine <=> L-Allothreonine. L-Allothreonine <=> Glycine + Acetaldehyde (R06171, EC 4.1.2.48). Catalysed by threonine aldolase: ltaA.
- L-Threonine => 2-Oxobutanoate. L-Threonine <=> 2-Oxobutanoate + Ammonia (R00996, EC 4.3.1.19). Catalysed by L-serine/L-threonine ammonia-lyase: sdaA.
- L-Serine => L-Cysteine. L-Serine + Hydrogen sulfide <=> L-Cysteine + H2O (R00891, EC 4.2.1.22). Catalysed by cystathionine beta-synthase: SGRA_2550.
- L-Serine => Phosphatidylserine. CDP-diacylglycerol + L-Serine <=> CMP + Phosphatidylserine (R01800, EC 2.7.8.8). Catalysed by CDP-diacylglycerol---serine O-phosphatidyltransferase: pssA (SGRA_2326).
- 2-Phospho-D-glycerate <=> 3-Phospho-D-glycerate (R01518, EC 5.4.2.11, 5.4.2.12). Catalysed by 2,3-bisphosphoglycerate-dependent phosphoglycerate mutase: SGRA_1247; 2,3-bisphosphoglycerate-independent phosphoglycerate mutase: gpm (SGRA_3330).

The pathway described above: Glycine, serine and threonine metabolism - Saprospira grandis
KEGG pathway sgn00260
Class: Metabolism > Amino acid metabolism

Modules complete in this genome
- Glycine cleavage system (M00621)
